Organism: Dissoconium aciculare CBS 342.82. Proteins placed by automatic annotation (unreviewed entries).

Sub-pathway: dUMP from dCTP (dUTP route)
Step 2 of 2: dUTP diphosphatase (EC 3.6.1.23). Genes: K489DRAFT_412784 (A0A6J3LUK9)
  dUTP + H2O = dUMP + diphosphate + H(+) [RHEA:10248]

Pathway: dUMP biosynthesis (pyrimidine metabolism) in Dissoconium aciculare CBS 342.82.
